A KEGG organism pathway
Organism: Terricaulis silvestris (Prokaryotes > Bacteria > Alphaproteobacteria > Terricaulis)
Projected from a reference pathway through KEGG orthologs, so not all of it need apply to this organism.

## Reactions
* 3-Oxo-OPC8-CoA => OPC6-CoA. OPC6-CoA + Acetyl-CoA <=> CoA + 3-Oxo-OPC8-CoA (R07891, EC 2.3.1.16). Catalysed by acetyl-CoA acyltransferase: fadA_3 (DSM104635_01075), fadA_4 (DSM104635_03035), fadA_5 (DSM104635_03067).
* 3-Oxo-OPC6-CoA => OPC4-CoA. OPC4-CoA + Acetyl-CoA <=> CoA + 3-Oxo-OPC6-CoA (R07895, EC 2.3.1.16). Catalysed by acetyl-CoA acyltransferase: fadA_3, fadA_4, fadA_5.
* 3-Oxo-OPC4-CoA => (+)-7-Isojasmonic acid CoA. (+)-7-Isojasmonic acid CoA + Acetyl-CoA <=> CoA + 3-Oxo-OPC4-CoA (R07899, EC 2.3.1.16). Catalysed by acetyl-CoA acyltransferase: fadA_3, fadA_4, fadA_5.

The pathway described above: alpha-Linolenic acid metabolism - Terricaulis silvestris
KEGG pathway tsv00592
Class: Metabolism > Lipid metabolism
